Organism: Setaria viridis
Source: MapMan bin assignment (PLAZA 5.0)

Genes assigned to this bin (1):
- LOC117838131 (calpain-type cysteine protease DEK1)

MapMan bin: Protein homeostasis > proteolysis > cysteine-type peptidase activities > C2-class calcium-activated protease (Phytocalpain)
Identifier: 19.4.1.2
Parent bin: Protein homeostasis > proteolysis > cysteine-type peptidase activities
